Organism: Oryza sativa ssp. japonica
Source: MapMan bin assignment (PLAZA 5.0)

Genes assigned to this bin (1):
- LOC4345435 (thioredoxin-like protein CITRX, chloroplastic)

MapMan bin: RNA biosynthesis > organelle machinery > RNA polymerase activities > plastid-encoded RNA polymerase (PEP) complex > essential co-factor components > component PAP10/TrxZ
Identifier: 15.6.1.2.2.10
Parent bin: RNA biosynthesis > organelle machinery > RNA polymerase activities > plastid-encoded RNA polymerase (PEP) complex > essential co-factor components
